One subsystem of EMBL GEMs Desulfosporosinus acididurans M1, a genome-scale metabolic model of Desulfosporosinus acididurans M1: 13 reactions and 18 genes.
The model file names no subsystems; reactions are grouped by the subsystem or pathway that their identifiers have in BiGG, VMH, KEGG or MetaCyc, so a group may be only a fragment of its pathway.

1. Aspartate kinase, EC 2.7.2.4
   L-Aspartate + ATP <=> 4-Phospho-L-aspartate + ADP  (cytosol)
   Genes: WP_047810111.1 or WP_047811228.1

2. Aspartate-semialdehyde dehydrogenase, EC 1.2.1.11
   L-Aspartate 4-semialdehyde + NADP+ + Phosphate <=> 4-Phospho-L-aspartate + H+ + NADPH  (cytosol)
   Genes: WP_047811227.1

3. Homoserine dehydrogenase (NADPH), EC 1.1.1.3
   L-Homoserine + NADP+ <=> L-Aspartate 4-semialdehyde + H+ + NADPH  (cytosol)
   Genes: WP_047809472.1

4. Dihydrodipicolinate synthase
   L-Aspartate 4-semialdehyde + Pyruvate => 2,3-Dihydrodipicolinate + H+ + 2 H2O  (cytosol)
   Genes: WP_047811229.1 or WP_047812177.1

5. Dihydrodipicolinate reductase (NADPH), EC 1.3.1.26
   2,3-Dihydrodipicolinate + H+ + NADPH => NADP+ + 2,3,4,5-Tetrahydrodipicolinate  (cytosol)
   Genes: WP_047811224.1

6. Tetrahydrodipicolinate succinylase, EC 2.3.1.117
   H2O + Succinyl-CoA + 2,3,4,5-Tetrahydrodipicolinate => CoA + N-Succinyl-2-L-amino-6-oxoheptanedioate  (cytosol)
   Genes: WP_053006505.1

7. Succinyldiaminopimelate transaminase, EC 2.6.1.17
   2-Oxoglutarate + N-Succinyl-LL-2,6-diaminoheptanedioate <=> L-Glutamate + N-Succinyl-2-L-amino-6-oxoheptanedioate  (cytosol)
   Genes: WP_047810895.1

8. Homoserine kinase, EC 2.7.1.39
   ATP + L-Homoserine => ADP + H+ + O-Phospho-L-homoserine  (cytosol)
   Genes: WP_047809473.1

9. Threonine synthase, EC 4.2.3.1
   H2O + O-Phospho-L-homoserine => Phosphate + L-Threonine  (cytosol)
   Genes: WP_047808272.1 or WP_047811913.1

10. Succinyl-diaminopimelate desuccinylase, EC 3.5.1.18
   H2O + N-Succinyl-LL-2,6-diaminoheptanedioate => LL-2,6-Diaminoheptanedioate + Succinate  (cytosol)
   Genes: WP_047811284.1 or WP_083996376.1

11. Diaminopimelate epimerase, EC 5.1.1.7
   LL-2,6-Diaminoheptanedioate <=> Meso-2,6-Diaminoheptanedioate  (cytosol)
   Genes: WP_047811085.1

12. Diaminopimelate decarboxylase, EC 4.1.1.20
   Meso-2,6-Diaminoheptanedioate + H+ => CO2 + L-Lysine  (cytosol)
   Genes: WP_047809508.1

13. Lysine decarboxylase, EC 4.1.1.18
   H+ + L-Lysine => 1,5-Diaminopentane + CO2  (cytosol)
   Genes: WP_047808988.1 or WP_047812005.1

Subsystem: Threonine and Lysine Metabolism